Organism: Physcomitrium patens. Proteins placed by automatic annotation (unreviewed entries).

Sub-pathway: 2-dehydro-3-deoxy-D-gluconate from pectin
Step 1 of 5: pectinesterase (EC 3.1.1.11). Genes: LOC112295283 (A9RDW9), LOC112279276 (A9SSB9), pme1 (A9TIA5), LOC112277671 (A0A2K1IBJ9), LOC112277451 (A0A2K1IDC6), LOC112277422 (A0A2K1IDP0), LOC112277198 (A0A2K1IEY0), LOC112274258 (A0A2K1IRN8), LOC112273908 (A0A2K1ISV7), LOC112295284 (A0A2K1IZH0), LOC112294969 (A0A2K1J205), LOC112294112 (A0A2K1J2X1), LOC112293816 (A0A2K1J7G9), LOC112292604 (A0A2K1JCY2), LOC112290030 (A0A2K1JS66), LOC112287715 (A0A2K1JX60), LOC112287359 (A0A2K1JZP1), LOC112287452 (A0A2K1JZS6), LOC112288053 (A0A2K1K0D0), Pp3c8_460 (A0A2K1K5L4), LOC112285472 (A0A2K1K5R3), LOC112285626 (A0A2K1K5U2), Pp3c8_3840 (A0A2K1K626), LOC112282756 (A0A2K1KJF2), LOC112282943 (A0A2K1KKT7), LOC112281072 (A0A2K1KMY5), LOC112281747 (A0A2K1KPI9), LOC112279679 (A0A2K1KVV9), LOC112280632 (A0A2K1KWM8), LOC112280597 (A0A2K1KWW5), LOC112279876 (A0A2K1KX86), Pp3c3_36450 (A0A2K1KXG0), LOC112279821 (A0A2K1L722), LOC112278783 (A0A2K1L9B9), LOC112282981 (A0A7I4DPK6)
  [(1->4)-alpha-D-galacturonosyl methyl ester](n) + n H2O = [(1->4)-alpha-D-galacturonosyl](n) + n methanol + n H(+) [RHEA:22380]

Not placed at a step:
Other members. Genes: LOC112290509 (A9RZ31), LOC112274279 (A9SJ59), LOC112276225 (A0A2K1IK04), LOC112275390 (A0A2K1IP31), LOC112273865 (A0A2K1ISB5), Pp3c20_5710 (A0A2K1IU68), LOC112296037 (A0A2K1IXQ5), LOC112294165 (A0A2K1J460), Pp3c16_19430 (A0A2K1J9B6), Pp3c15_8250 (A0A2K1JCG6), LOC112292845 (A0A2K1JDP9), LOC112290925 (A0A2K1JGS0), LOC112290812 (A0A2K1JKD4), Pp3c12_12490 (A0A2K1JQU6), LOC112289407 (A0A2K1JRY4), LOC112288410 (A0A2K1JU90), LOC112287289 (A0A2K1JZJ6), LOC112287683 (A0A2K1JZR7), Pp3c9_11010 (A0A2K1K2T1), LOC112285704 (A0A2K1K5R1), Pp3c8_1960 (A0A2K1K5S9), Pp3c7_16600 (A0A2K1KBW6), LOC112283988 (A0A2K1KGK0), LOC112279740 (A0A2K1KT98), LOC112279568 (A0A2K1KV92), LOC112280144 (A0A2K1KX77), LOC112279947 (A0A2K1KX87), LOC112295527 (A0A2K1KZT2), Pp3c2_18640 (A0A2K1L250), LOC112278953 (A0A2K1L4B7), LOC112278978 (A0A2K1L6T6), LOC112279004 (A0A2K1L7N9), LOC112281007 (A0A2K1L7P0), LOC112274484 (A0A2K1LAQ4), LOC112278970 (A0A2K1LAY9), LOC112277451 (A0A7I4CR38), LOC112282981 (A0A7I4DQJ6)

Pathway: pectin degradation (glycan metabolism) in Physcomitrium patens.
